Organism: Cucumis sativus
Source: MapMan bin assignment (MapMan store resource 536)

Genes assigned to this bin (1):
- csav3_1g036440

MapMan bin: Protein modification > lipidation > Cys-linked prenylation > farnesylcysteine recycling > farnesol kinase (FOLK)
Identifier: 18.3.2.2.3
Parent bin: Protein modification > lipidation > Cys-linked prenylation > farnesylcysteine recycling
